A KEGG organism pathway
Organism: Flavihumibacter fluvii (Prokaryotes > Bacteria > Bacteroidota > Flavihumibacter)
Projected from a reference pathway through KEGG orthologs, so not all of it need apply to this organism.

[Reaction sequence 1 (genes listed for only part of it)]
(1) UDP-N-acetyl-alpha-D-glucosamine => UDP-3-O-(3-hydroxytetradecanoyl)-N-acetylglucosamine. (3R)-3-Hydroxytetradecanoyl-[acyl-carrier protein] + UDP-N-acetyl-alpha-D-glucosamine <=> Acyl-carrier protein + UDP-3-O-(3-hydroxytetradecanoyl)-N-acetylglucosamine (R04567, EC 2.3.1.129). Catalysed by UDP-N-acetylglucosamine acyltransferase: lpxA (KJS93_20925).
(2) UDP-3-O-(3-hydroxytetradecanoyl)-N-acetylglucosamine => UDP-3-O-(3-hydroxytetradecanoyl)-D-glucosamine. UDP-3-O-(3-hydroxytetradecanoyl)-N-acetylglucosamine + H2O <=> UDP-3-O-(3-hydroxytetradecanoyl)-D-glucosamine + Acetate (R04587, EC 3.5.1.108). Catalysed by UDP-3-O-[3-hydroxymyristoyl] N-acetylglucosamine deacetylase / 3-hydroxyacyl-[acyl-carrier-protein] dehydratase: KJS93_20930.
(3) UDP-3-O-(3-hydroxytetradecanoyl)-D-glucosamine => UDP-2,3-bis(3-hydroxytetradecanoyl)glucosamine. UDP-3-O-(3-hydroxytetradecanoyl)-D-glucosamine + (3R)-3-Hydroxytetradecanoyl-[acyl-carrier protein] <=> UDP-2,3-bis(3-hydroxytetradecanoyl)glucosamine + Acyl-carrier protein (R04550, EC 2.3.1.191). Catalysed by UDP-3-O-[3-hydroxymyristoyl] glucosamine N-acyltransferase: KJS93_19565, lpxD (KJS93_20935).
(4) UDP-2,3-bis(3-hydroxytetradecanoyl)glucosamine => Lipid X. UDP-2,3-bis(3-hydroxytetradecanoyl)glucosamine + H2O <=> UMP + Lipid X (R04549, EC 3.6.1.54). Catalysed by UDP-2,3-diacylglucosamine hydrolase: KJS93_14135.
(5) UDP-2,3-bis(3-hydroxytetradecanoyl)glucosamine + Lipid X => Lipid A disaccharide. UDP-2,3-bis(3-hydroxytetradecanoyl)glucosamine + Lipid X <=> UDP + Lipid A disaccharide (R04606, EC 2.4.1.182). Catalysed by lipid-A-disaccharide synthase: lpxB (KJS93_10990).
(6) Lipid A disaccharide => 2,3,2'3'-Tetrakis(3-hydroxytetradecanoyl)-D-glucosaminyl-1,6-beta-D-glucosamine 1,4'-bisphosphate. ATP + Lipid A disaccharide <=> ADP + 2,3,2'3'-Tetrakis(3-hydroxytetradecanoyl)-D-glucosaminyl-1,6-beta-D-glucosamine 1,4'-bisphosphate (R04657, EC 2.7.1.130). Catalysed by tetraacyldisaccharide 4'-kinase: lpxK (KJS93_07695).
(7) 2,3,2'3'-Tetrakis(3-hydroxytetradecanoyl)-D-glucosaminyl-1,6-beta-D-glucosamine 1,4'-bisphosphate => 3-Deoxy-D-manno-octulosonyl-lipid IV(A). 2,3,2'3'-Tetrakis(3-hydroxytetradecanoyl)-D-glucosaminyl-1,6-beta-D-glucosamine 1,4'-bisphosphate + CMP-3-deoxy-D-manno-octulosonate <=> 3-Deoxy-D-manno-octulosonyl-lipid IV(A) + CMP (R04658, EC 2.4.99.12). Catalysed by 3-deoxy-D-manno-octulosonic-acid transferase: KJS93_10825.
(8) 3-Deoxy-D-manno-octulosonyl-lipid IV(A) => KDO2-lipid IVA. 3-Deoxy-D-manno-octulosonyl-lipid IV(A) + CMP-3-deoxy-D-manno-octulosonate <=> KDO2-lipid IVA + CMP (R05074, EC 2.4.99.13). Catalysed by 3-deoxy-D-manno-octulosonic-acid transferase: KJS93_10825.
(9) KDO2-lipid IVA => Lauroyl-KDO2-lipid IV(A). Dodecanoyl-[acyl-carrier protein] + KDO2-lipid IVA <=> Lauroyl-KDO2-lipid IV(A) + Acyl-carrier protein (R05146, EC 2.3.1.241). Catalysed by Kdo2-lipid IVA lauroyltransferase/acyltransferase: KJS93_19815.
(10) Lauroyl-KDO2-lipid IV(A) => KDO2-lipid A. Reaction R05075. No gene is listed for this step.

[Further reactions]
* D-Arabinose 5-phosphate => 3-Deoxy-D-manno-octulosonate 8-phosphate. 3-Deoxy-D-manno-octulosonate 8-phosphate + Orthophosphate <=> Phosphoenolpyruvate + D-Arabinose 5-phosphate + H2O (R03254, EC 2.5.1.55). Catalysed by 2-dehydro-3-deoxyphosphooctonate aldolase (KDO 8-P synthase): kdsA (KJS93_04125).
* 3-Deoxy-D-manno-octulosonate 8-phosphate => 3-Deoxy-D-manno-octulosonate. 3-Deoxy-D-manno-octulosonate 8-phosphate + H2O <=> 3-Deoxy-D-manno-octulosonate + Orthophosphate (R03350, EC 3.1.3.45). Catalysed by 3-deoxy-D-manno-octulosonate 8-phosphate phosphatase (KDO 8-P phosphatase): KJS93_06275.
* 3-Deoxy-D-manno-octulosonate => CMP-3-deoxy-D-manno-octulosonate. CTP + 3-Deoxy-D-manno-octulosonate <=> Diphosphate + CMP-3-deoxy-D-manno-octulosonate (R03351, EC 2.7.7.38). Catalysed by 3-deoxy-manno-octulosonate cytidylyltransferase (CMP-KDO synthetase): kdsB (KJS93_16420).
* Sedoheptulose 7-phosphate <=> D-glycero-beta-D-manno-Heptose 7-phosphate (R05645, EC 5.3.1.28). Catalysed by D-sedoheptulose 7-phosphate isomerase: KJS93_06170.
* D-glycero-beta-D-manno-Heptose 7-phosphate => D-glycero-beta-D-manno-Heptose 1,7-bisphosphate. ATP + D-glycero-beta-D-manno-Heptose 7-phosphate <=> ADP + D-glycero-beta-D-manno-Heptose 1,7-bisphosphate (R05646, EC 2.7.1.167). Catalysed by D-glycero-beta-D-manno-heptose-7-phosphate kinase: KJS93_10010.
* D-glycero-beta-D-manno-Heptose 1,7-bisphosphate => D-glycero-beta-D-manno-Heptose 1-phosphate. D-glycero-beta-D-manno-Heptose 1,7-bisphosphate + H2O <=> D-glycero-beta-D-manno-Heptose 1-phosphate + Orthophosphate (R05647, EC 3.1.3.82). Catalysed by D-glycero-D-manno-heptose 1,7-bisphosphate phosphatase: KJS93_06165.
* D-glycero-beta-D-manno-Heptose 1-phosphate => ADP-D-glycero-beta-D-manno-heptose. ATP + D-glycero-beta-D-manno-Heptose 1-phosphate <=> Diphosphate + ADP-D-glycero-beta-D-manno-heptose (R05644, EC 2.7.7.70). Catalysed by D-glycero-beta-D-manno-heptose 1-phosphate adenylyltransferase: rfaE2 (KJS93_08095).
* ADP-D-glycero-beta-D-manno-heptose <=> ADP-L-glycero-beta-D-manno-heptose (R05176, EC 5.1.3.20). Catalysed by ADP-L-glycero-D-manno-heptose 6-epimerase: rfaD (KJS93_09540).
* Sedoheptulose 7-phosphate <=> D-glycero-alpha-D-manno-Heptose 7-phosphate (R09769, EC 5.3.1.28). Catalysed by D-sedoheptulose 7-phosphate isomerase: KJS93_06170.
* D-glycero-alpha-D-manno-Heptose 1,7-bisphosphate => D-glycero-alpha-D-manno-Heptose 1-phosphate. D-glycero-alpha-D-manno-Heptose 1,7-bisphosphate + H2O <=> D-glycero-alpha-D-manno-Heptose 1-phosphate + Orthophosphate (R09771, EC 3.1.3.83). Catalysed by D-glycero-D-manno-heptose 1,7-bisphosphate phosphatase: KJS93_06165.
* Octadecanoyl-[acyl-carrier protein] + H. pylori KDO2-lipid IVA <=> Stearoyl-KDO2-lipid IVA + Acyl-carrier protein (R12193, EC 2.3.1.-). Catalysed by Kdo2-lipid IVA lauroyltransferase/acyltransferase: KJS93_19815.
* D-Arabinose 5-phosphate <=> D-Ribulose 5-phosphate (R01530, EC 5.3.1.13). Catalysed by arabinose-5-phosphate isomerase: KJS93_16515.
* 3-Deoxy-D-manno-octulosonyl-lipid IV(A) + CMP-3-deoxy-D-manno-octulosonate <=> Di[3-deoxy-D-manno-octulosonyl]-lipid IV(A) + CMP (R06285, EC 2.4.99.13). Catalysed by 3-deoxy-D-manno-octulosonic-acid transferase: KJS93_10825.

[Other genes on the map]
* KJS93_04430: glycosyltransferase family 9 protein [K02843; EC 2.4.99.24]

This pathway is Lipopolysaccharide biosynthesis - Flavihumibacter fluvii.
KEGG pathway flc00540
Class: Metabolism > Glycan biosynthesis and metabolism
